Glycine biosynthesis in Gracilibacillus boraciitolerans JCM 21714

Class: Amino-acid biosynthesis. Proteins placed by automatic annotation (unreviewed entries).

Sub-pathway: glycine from L-serine
Step 1 of 1: glycine hydroxymethyltransferase (EC 2.1.2.1). Genes: glyA (JCM21714_1519, W4VI71)
  (6R)-5,10-methylene-5,6,7,8-tetrahydrofolate + glycine + H2O = (6S)-5,6,7,8-tetrahydrofolate + L-serine [RHEA:15481]
